# Glycerolipid metabolism - Jeotgalicoccus sp. ATCC 8456
KEGG pathway jea00561
Organism: Jeotgalicoccus sp. ATCC 8456 (Prokaryotes > Bacteria > Bacilli > Jeotgalicoccus)
The steps and any description are KEGG's general ones. This genome's genes are matched to them by orthology.
Class: Metabolism > Lipid metabolism

## Reactions
1-Acyl-sn-glycerol 3-phosphate => Phosphatidate. Phosphatidate + CoA <=> 1-Acyl-sn-glycerol 3-phosphate + Acyl-CoA (R02241, EC 2.3.1.51). Catalysed by 1-acyl-sn-glycerol-3-phosphate acyltransferase: JEM45_01995.
Glycerol => sn-Glycerol 3-phosphate. ATP + Glycerol <=> ADP + sn-Glycerol 3-phosphate (R00847, EC 2.7.1.30). Catalysed by glycerol kinase: glpK (JEM45_04670).
Acyl phosphate + sn-Glycerol 3-phosphate => 1-Acyl-sn-glycerol 3-phosphate. Acyl phosphate + sn-Glycerol 3-phosphate <=> 1-Acyl-sn-glycerol 3-phosphate + Orthophosphate (R12241, EC 2.3.1.275). Catalysed by acyl phosphate:glycerol-3-phosphate acyltransferase: plsY (JEM45_01455).
1,2-Diacyl-sn-glycerol => Phosphatidate. ATP + 1,2-Diacyl-sn-glycerol <=> ADP + Phosphatidate (R02240, EC 2.7.1.107). Catalysed by diacylglycerol kinase (ATP): JEM45_10665.
1,2-Diacyl-sn-glycerol => 3-D-Glucosyl-1,2-diacylglycerol. UDP-glucose + 1,2-Diacyl-sn-glycerol <=> UDP + 3-D-Glucosyl-1,2-diacylglycerol (R02689, EC 2.4.1.315). Catalysed by processive 1,2-diacylglycerol beta-glucosyltransferase: JEM45_07095.
3-D-Glucosyl-1,2-diacylglycerol => Diglucosyldiacylglycerol. 3-D-Glucosyl-1,2-diacylglycerol + UDP-glucose <=> Diglucosyldiacylglycerol + UDP (R04377, EC 2.4.1.315). Catalysed by processive 1,2-diacylglycerol beta-glucosyltransferase: JEM45_07095.
D-Glyceraldehyde <=> D-Glycerate. D-Glyceraldehyde + NAD+ + H2O <=> D-Glycerate + NADH + H+ (R01752, EC 1.2.1.3). Catalysed by aldehyde dehydrogenase (NAD+): JEM45_06610, JEM45_06815.
D-Glycerate => 2-Phospho-D-glycerate. D-Glycerate + ATP <=> 2-Phospho-D-glycerate + ADP (R08572, EC 2.7.1.165). Catalysed by glycerate 2-kinase: JEM45_05035, JEM45_08130.
Acyl-[acyl-carrier protein] => Acyl phosphate. Acyl-[acyl-carrier protein] + Orthophosphate <=> Acyl phosphate + Acyl-carrier protein (R12240, EC 2.3.1.274). Catalysed by phosphate acyltransferase: plsX (JEM45_03750), plsX (JEM45_07235).
